Carbohydrate metabolism > nucleotide sugar biosynthesis > UDP-N-acetylglucosamine biosynthesis > de novo biosynthesis > glutamine:fructose-6-phosphate amidotransferase
Triticum aestivum, MapMan bin assignment (PLAZA 5.0)

Identifier: 3.13.9.1.1
Parent bin: Carbohydrate metabolism > nucleotide sugar biosynthesis > UDP-N-acetylglucosamine biosynthesis > de novo biosynthesis

Genes assigned to this bin (6):
LOC123103099 LOC123111267 LOC123086384 LOC123120452 LOC123091662 LOC123096575
